Histidine metabolism in Roseibaca calidilacus HL 91
Subsystem of EMBL GEMs Roseibaca calidilacus HL 91, a genome-scale metabolic model of Roseibaca calidilacus HL 91. It holds 10 reactions and 12 genes.
The model file names no subsystems; reactions are grouped by the subsystem or pathway that their identifiers have in BiGG, VMH, KEGG or MetaCyc, so a group may be only a fragment of its pathway.

- ATP + Alpha-D-Ribose 5-phosphate <=> AMP + H+ + 5-Phospho-alpha-D-ribose 1-diphosphate in the cytosol. Phosphoribosylpyrophosphate synthetase (EC 2.7.6.1), encoded by WP_072245749.1.
- ATP + 5-Phospho-alpha-D-ribose 1-diphosphate => Diphosphate + 1-(5-Phosphoribosyl)-ATP in the cytosol. ATP phosphoribosyltransferase (EC 2.4.2.17), encoded by WP_072245706.1.
- H2O + 1-(5-Phosphoribosyl)-ATP => H+ + Diphosphate + 1-(5-Phosphoribosyl)-AMP in the cytosol. Phosphoribosyl-ATP pyrophosphatase (EC 3.6.1.31), encoded by WP_072244472.1 or WP_072245833.1.
- H2O + 1-(5-Phosphoribosyl)-AMP => 1-(5-Phosphoribosyl)-5-[(5-phosphoribosylamino)methylideneamino]imidazole-4-carboxamide in the cytosol. Phosphoribosyl-AMP cyclohydrolase (EC 3.5.4.19), encoded by WP_072244472.1 or WP_072245833.1.
- 1-(5-Phosphoribosyl)-5-[(5-phosphoribosylamino)methylideneamino]imidazole-4-carboxamide <=> 5-[(5-phospho-1-deoxyribulos-1-ylamino)methylideneamino]-1-(5-phosphoribosyl)imidazole-4-carboxamide in the cytosol. 1-(5-phosphoribosyl)-5-[(5-phosphoribosylamino)methylideneamino)imidazole-4-carboxamide isomerase (EC 5.3.1.16), encoded by WP_072246186.1.
- L-Glutamine + 5-[(5-phospho-1-deoxyribulos-1-ylamino)methylideneamino]-1-(5-phosphoribosyl)imidazole-4-carboxamide => 5-Amino-1-(5-Phospho-D-ribosyl)imidazole-4-carboxamide + D-erythro-1-(Imidazol-4-yl)glycerol 3-phosphate + L-Glutamate + H+ in the cytosol. Imidazole-glycerol-3-phosphate synthase (EC 4.1.3.-), encoded by WP_072244731.1 or (WP_072244731.1 and WP_072245845.1).
- D-erythro-1-(Imidazol-4-yl)glycerol 3-phosphate => H2O + 3-(Imidazol-4-yl)-2-oxopropyl phosphate in the cytosol. Imidazoleglycerol-phosphate dehydratase (EC 4.2.1.19), encoded by WP_072245846.1.
- L-Glutamate + 3-(Imidazol-4-yl)-2-oxopropyl phosphate => 2-Oxoglutarate + L-Histidinol phosphate in the cytosol. Histidinol-phosphate transaminase (EC 2.6.1.9), encoded by WP_072247398.1.
- H2O + L-Histidinol phosphate => L-Histidinol + Phosphate in the cytosol. Histidinol-phosphatase (EC 3.1.3.15), encoded by WP_082700260.1.
- H2O + L-Histidinol + 2 NAD+ => 3 H+ + L-Histidine + 2 NADH in the cytosol. Histidinol dehydrogenase (EC 1.1.1.23), encoded by WP_072245976.1 or WP_072246891.1.